# Ovarian steroidogenesis - Hipposideros armiger (great roundleaf bat)
KEGG pathway hai04913
Organism: Hipposideros armiger (great roundleaf bat) (Eukaryotes > Animals > Mammals > Chiroptera)
Projected from a reference pathway through KEGG orthologs, so not all of it need apply to this organism.
Class: Organismal Systems > Endocrine system

Interactions and regulation (reference wiring, genes placed by orthology)
* Key: -> activation, -| inhibition, => induced expression, =| repressed expression, --- binding, -+- dissociation, ..> indirect effect, -/- lost interaction, ... state change.
* 109390979 [LHB] -> LHCGR
* LHCGR -> 109380071 [GNAS]/109380072 [GNAS]
* 109380071 [GNAS]/109380072 [GNAS] -> ADCY1 group (ADCY1, ADCY2, ADCY3, ADCY4, ADCY5, ADCY6, ADCY7, ADCY8, ADCY9); PLA2G4A group (PLA2G4A, PLA2G4E, PLA2G4F, PLA2G4D, PLA2G4B)
* ADCY1 group -> 3',5'-Cyclic AMP
* 3',5'-Cyclic AMP -> PRKACB/PRKACA; PLA2G4A group; ACOT4/109381542 [ACOT1_2_4]
* PRKACB/PRKACA => STAR; CYP17A1; HSD3B2 (indirect effect)
* INS -> INSR
* IGF1 -> IGF1R
* 109387027 [FSHB] -> FSHR
* FSHR -> 109380071 [GNAS]/109380072 [GNAS]
* PRKACB/PRKACA => CYP19A1; HSD17B2/109378613 [AKR1C3]; HSD17B1/HSD17B7 (indirect effect)

Genes
* HSD17B1 (109395793): estradiol 17-beta-dehydrogenase 1 isoform X1 [K00044; EC 1.1.1.62]
* HSD3B2 (109389868): 3 beta-hydroxysteroid dehydrogenase/Delta 5-->4-isomerase type 2 [K00070; EC 1.1.1.145, 5.3.3.1]
* ALOX5 (109389501): arachidonate 5-lipoxygenase isoform X1 [K00461; EC 1.13.11.34]
* CYP11A1 (109396248): cholesterol side-chain cleavage enzyme, mitochondrial isoform X1 [K00498; EC 1.14.15.6]
* CYP17A1 (109379659): steroid 17-alpha-hydroxylase/17,20 lyase [K00512; EC 1.14.14.19, 1.14.14.32]
* 109381542: acyl-coenzyme A thioesterase 1-like [K01068; EC 3.1.2.2]
* ACOT4 (109381571): acyl-coenzyme A thioesterase 4 [K01068; EC 3.1.2.2]
* 109378613: prostaglandin F synthase 1-like [K04119; EC 1.1.1.51, 1.1.1.188, 1.1.1.213, 1.1.1.357]
* FSHR (109389899): follicle-stimulating hormone receptor isoform X1 [K04247]
* LHCGR (109389900): lutropin-choriogonadotropic hormone receptor [K04248]
* PRKACB (109385440): cAMP-dependent protein kinase catalytic subunit beta isoform X1 [K04345; EC 2.7.11.11]
* PRKACA (109394225): cAMP-dependent protein kinase catalytic subunit alpha isoform X1 [K04345; EC 2.7.11.11]
* INS (109395936): insulin [K04526]
* INSR (109396062): insulin receptor [K04527; EC 2.7.10.1]
* 109380071: guanine nucleotide-binding protein G(s) subunit alpha isoforms XLas isoform X1 [K04632]
* 109380072: neuroendocrine secretory protein 55 [K04632]
* IGF1R (109380372): insulin-like growth factor 1 receptor [K05087; EC 2.7.10.1]
* 109387027: follitropin subunit beta [K05250]
* IGF1 (109387785): insulin-like growth factor I isoform X1 [K05459]
* CYP1A1 (109396247): cytochrome P450 1A1 [K07408; EC 1.14.14.1]
* CYP1B1 (109385488): cytochrome P450 1B1 [K07410; EC 1.14.14.1]
* 109371253: cytochrome P450 2J2-like [K07418; EC 1.14.14.1, 1.14.14.73, 1.14.14.74, 1.14.14.75]
* 109389703: cytochrome P450 2J2-like [K07418; EC 1.14.14.1, 1.14.14.73, 1.14.14.74, 1.14.14.75]
* 109389708: cytochrome P450 2J2-like [K07418; EC 1.14.14.1, 1.14.14.73, 1.14.14.74, 1.14.14.75]
* CYP19A1 (109394298): aromatase [K07434; EC 1.14.14.14]
* ADCY1 (109373011): adenylate cyclase type 1 [K08041; EC 4.6.1.1]
* ADCY2 (109375976): adenylate cyclase type 2 [K08042; EC 4.6.1.1]
* ADCY3 (109385186): adenylate cyclase type 3 isoform X1 [K08043; EC 4.6.1.1]
* ADCY4 (109393593): adenylate cyclase type 4 [K08044; EC 4.6.1.1]
* ADCY5 (109387200): adenylate cyclase type 5 [K08045; EC 4.6.1.1]
* ADCY6 (109393238): adenylate cyclase type 6 isoform X1 [K08046; EC 4.6.1.1]
* ADCY7 (109383261): adenylate cyclase type 7 isoform X1 [K08047; EC 4.6.1.1]
* ADCY8 (109372359): adenylate cyclase type 8 [K08048; EC 4.6.1.1]
* ADCY9 (109392133): adenylate cyclase type 9 [K08049; EC 4.6.1.1]
* 109390979: lutropin subunit beta [K08521]
* PTGS2 (109379092): prostaglandin G/H synthase 2 [K11987; EC 1.14.99.1]
* LDLR (109391592): low-density lipoprotein receptor [K12473]
* HSD17B2 (109378375): estradiol 17-beta-dehydrogenase 2 [K13368; EC 1.1.1.62, 1.1.1.239]
* HSD17B7 (109392309): 3-keto-steroid reductase isoform X1 [K13373; EC 1.1.1.62, 1.1.1.270]
* SCARB1 (109386032): scavenger receptor class B member 1 [K13885]
* PLA2G4A (109379089): cytosolic phospholipase A2 [K16342; EC 3.1.1.4]
* PLA2G4E (109383984): cytosolic phospholipase A2 epsilon [K16342; EC 3.1.1.4]
* PLA2G4F (109384003): cytosolic phospholipase A2 zeta [K16342; EC 3.1.1.4]
* PLA2G4D (109384004): LOW QUALITY PROTEIN: cytosolic phospholipase A2 delta [K16342; EC 3.1.1.4]
* PLA2G4B (109384055): cytosolic phospholipase A2 beta [K16342; EC 3.1.1.4]
* BMP6 (109395506): bone morphogenetic protein 6 [K16620]
* STAR (109393581): steroidogenic acute regulatory protein, mitochondrial [K16931]
